Chlorocyclohexane and chlorobenzene degradation - Blastomonas fulva
KEGG pathway bfw00361
Organism: Blastomonas fulva (Prokaryotes > Bacteria > Alphaproteobacteria > Blastomonas)
The steps and any description are KEGG's general ones. This genome's genes are matched to them by orthology.
Class: Metabolism > Xenobiotics biodegradation and metabolism

## Reactions
1,3,4,6-Tetrachloro-1,4-cyclohexadiene => 2,4,5-Trichloro-2,5-cyclohexadiene-1-ol. 1,3,4,6-Tetrachloro-1,4-cyclohexadiene + H2O <=> 2,4,5-Trichloro-2,5-cyclohexadiene-1-ol + Hydrochloric acid (R05369, EC 3.8.1.5). Catalysed by haloalkane dehalogenase: B5J99_11610, B5J99_14610.
2,4,5-Trichloro-2,5-cyclohexadiene-1-ol => 2,5-Dichloro-2,5-cyclohexadiene-1,4-diol. 2,4,5-Trichloro-2,5-cyclohexadiene-1-ol + H2O <=> 2,5-Dichloro-2,5-cyclohexadiene-1,4-diol + Hydrochloric acid (R05370, EC 3.8.1.5). Catalysed by haloalkane dehalogenase: B5J99_11610, B5J99_14610.
2,5-Dichloro-carboxymethylenebut-2-en-4-olide => 2,5-Dichloro-4-oxohex-2-enedioate. 2,5-Dichloro-carboxymethylenebut-2-en-4-olide + H2O <=> 2,5-Dichloro-4-oxohex-2-enedioate (R06835, EC 3.1.1.45). Catalysed by carboxymethylenebutenolidase: B5J99_06225.
cis-2-Chloro-4-carboxymethylenebut-2-en-1,4-olide => 2-Chloromaleylacetate. cis-2-Chloro-4-carboxymethylenebut-2-en-1,4-olide + H2O <=> 2-Chloromaleylacetate (R05511, EC 3.1.1.45). Catalysed by carboxymethylenebutenolidase: B5J99_06225.
trans-4-Carboxymethylenebut-2-en-4-olide => 2-Maleylacetate. trans-4-Carboxymethylenebut-2-en-4-olide + H2O <=> 2-Maleylacetate (R06838, EC 3.1.1.45). Catalysed by carboxymethylenebutenolidase: B5J99_06225.
4-Chlorocatechol => 3-Chloro-cis,cis-muconate. 4-Chlorocatechol + Oxygen <=> 3-Chloro-cis,cis-muconate (R04258, EC 1.13.11.1). Catalysed by catechol 1,2-dioxygenase: B5J99_01005.
cis-4-Carboxymethylenebut-2-en-4-olide => 2-Maleylacetate. cis-4-Carboxymethylenebut-2-en-4-olide + H2O <=> 2-Maleylacetate (R03893, EC 3.1.1.45). Catalysed by carboxymethylenebutenolidase: B5J99_06225.
3-Chloro-cis,cis-muconate => Protoanemonin. 3-Chloro-cis,cis-muconate <=> Protoanemonin + Hydrochloric acid + CO2 (R05390, EC 5.5.1.1). Catalysed by muconate cycloisomerase: B5J99_01015.
Protoanemonin => cis-Acetylacrylate. Protoanemonin + H2O <=> cis-Acetylacrylate (R05510, EC 3.1.1.45). Catalysed by carboxymethylenebutenolidase: B5J99_06225.
beta-1,2,3,4,5,6-Hexachlorocyclohexane => beta-2,3,4,5,6-Pentachlorocyclohexanol. beta-1,2,3,4,5,6-Hexachlorocyclohexane + H2O <=> beta-2,3,4,5,6-Pentachlorocyclohexanol + Hydrochloric acid (R07669, EC 3.8.1.5). Catalysed by haloalkane dehalogenase: B5J99_11610, B5J99_14610.
beta-2,3,4,5,6-Pentachlorocyclohexanol => beta-2,3,5,6-Tetrachloro-1,4-cyclohexanediol. beta-2,3,4,5,6-Pentachlorocyclohexanol + H2O <=> beta-2,3,5,6-Tetrachloro-1,4-cyclohexanediol + Hydrochloric acid (R07670, EC 3.8.1.5). Catalysed by haloalkane dehalogenase: B5J99_11610, B5J99_14610.
Tetrachlorocatechol => Tetrachloro-cis,cis-muconate. Tetrachlorocatechol + Oxygen <=> Tetrachloro-cis,cis-muconate (R09134, EC 1.13.11.1). Catalysed by catechol 1,2-dioxygenase: B5J99_01005.
2,3,5-Trichlorodienelactone => 2,3,5-Trichloromaleylacetate. 2,3,5-Trichlorodienelactone + H2O <=> 2,3,5-Trichloromaleylacetate (R09136, EC 3.1.1.45). Catalysed by carboxymethylenebutenolidase: B5J99_06225.
